A KEGG organism pathway
Organism: Actinobacillus indolicus (Prokaryotes > Bacteria > other Gammaproteobacteria > Actinobacillus)
The steps and any description are KEGG's general ones. This genome's genes are matched to them by orthology.

## Genes
  wecA (EXH44_07085): UDP-N-acetylglucosamine--undecaprenyl-phosphate N-acetylglucosaminephosphotransferase [K02851; EC 2.7.8.33, 2.7.8.35]
  rffM (EXH44_07115): lipopolysaccharide N-acetylmannosaminouronosyltransferase [K02852; EC 2.4.1.180]
  EXH44_07105: TDP-Fuc4NAc--lipid II Fuc4NAc transferase [K12582; EC 2.4.1.325]
  cysE (EXH44_07055): serine O-acetyltransferase [K00640; EC 2.3.1.30]

The pathway described above: Exopolysaccharide biosynthesis - Actinobacillus indolicus
KEGG pathway aio00543
Class: Metabolism > Glycan biosynthesis and metabolism

Extracellular polysaccharides or exopolysaccharides (EPS) are diverse macromolecules synthesized by microorganisms and secreted into the surrounding environment. Major parts of biofilms for bacterial communities are formed by exopolysaccharides, such as colonic acid, alginate, Psl polysaccharide, poly-N-acetyl-glucosamine and vibrio polysaccharide. Other examples of EPSs include amylovoran and stewartan in plant-pathogenic bacteria, as well as industrially used xanthan.
